Valine, leucine and isoleucine degradation - Ruminococcus gauvreauii
KEGG pathway rgv00280
Organism: Ruminococcus gauvreauii (Prokaryotes > Bacteria > Clostridia > Ruminococcus)
Derived from the reference map by orthology, which does not show that the pathway is active here.
Class: Metabolism > Amino acid metabolism

[Reactions]
* L-Leucine <=> 4-Methyl-2-oxopentanoate. L-Leucine + 2-Oxoglutarate <=> 4-Methyl-2-oxopentanoate + L-Glutamate (R01090, EC 2.6.1.42). Catalysed by branched-chain amino acid aminotransferase: NQ502_02445.
* Enzyme N6-(dihydrolipoyl)lysine => Enzyme N6-(lipoyl)lysine. Enzyme N6-(dihydrolipoyl)lysine + NAD+ <=> Enzyme N6-(lipoyl)lysine + NADH + H+ (R07618, EC 1.8.1.4). Catalysed by dihydrolipoyl dehydrogenase: lpdA (NQ502_13140).
* (S)-2-Methylbutanoyl-CoA => 2-Methylbut-2-enoyl-CoA. (S)-2-Methylbutanoyl-CoA + Acceptor <=> 2-Methylbut-2-enoyl-CoA + Reduced acceptor (R03172, EC 1.3.8.1). Catalysed by butyryl-CoA dehydrogenase: NQ502_18165, NQ502_18180.
* Acetyl-CoA <=> Acetoacetyl-CoA. 2 Acetyl-CoA <=> CoA + Acetoacetyl-CoA (R00238, EC 2.3.1.9). Catalysed by acetyl-CoA C-acetyltransferase: NQ502_13965.
* 2-Methylpropanoyl-CoA => 2-Methylprop-2-enoyl-CoA. 2-Methylpropanoyl-CoA + Acceptor <=> 2-Methylprop-2-enoyl-CoA + Reduced acceptor (R02661, EC 1.3.8.1). Catalysed by butyryl-CoA dehydrogenase: NQ502_18165, NQ502_18180.
* (S)-Methylmalonate semialdehyde => Methylmalonate. (S)-Methylmalonate semialdehyde + NAD+ + H2O <=> Methylmalonate + NADH + H+ (R03869, EC 1.2.1.3). Catalysed by aldehyde dehydrogenase (NAD+): NQ502_14925.
* L-Valine <=> 3-Methyl-2-oxobutanoic acid. L-Valine + 2-Oxoglutarate <=> 3-Methyl-2-oxobutanoic acid + L-Glutamate (R01214, EC 2.6.1.42). Catalysed by branched-chain amino acid aminotransferase: NQ502_02445.
* L-Isoleucine <=> (S)-3-Methyl-2-oxopentanoic acid. L-Isoleucine + 2-Oxoglutarate <=> (S)-3-Methyl-2-oxopentanoic acid + L-Glutamate (R02199, EC 2.6.1.42). Catalysed by branched-chain amino acid aminotransferase: NQ502_02445.
